Glycerophospholipid metabolism in Qipengyuania vulgaris

Class: Membrane lipid metabolism. Proteins placed by automatic annotation (unreviewed entries).

Member: glycerol-3-phosphate dehydrogenase [NAD(P)(+)] (EC 1.1.1.94); glycerol-3-phosphate dehydrogenase (NAD(+)) (EC 1.1.1.8). Genes: gpsA (GRI69_02160, A0A844XLK0)
  sn-glycerol 3-phosphate + NAD(+) = dihydroxyacetone phosphate + NADH + H(+) [RHEA:11092]
  sn-glycerol 3-phosphate + NADP(+) = dihydroxyacetone phosphate + NADPH + H(+) [RHEA:11096]
